Pantothenate and CoA biosynthesis - Epinephelus fuscoguttatus (brown-marbled grouper)
KEGG pathway efo00770
Organism: Epinephelus fuscoguttatus (brown-marbled grouper) (Eukaryotes > Animals > Fishes > other Teleostei)
The steps and any description are KEGG's general ones. This genome's genes are matched to them by orthology.
Class: Metabolism > Metabolism of cofactors and vitamins

[Coenzyme A biosynthesis, pantothenate => CoA (module M00120, complete in this genome)]
1. Pantothenate => D-4'-Phosphopantothenate. ATP + Pantothenate <=> ADP + D-4'-Phosphopantothenate (R03018, EC 2.7.1.33). Catalysed by type II pantothenate kinase: pank2 (125900864), pank1a (125903294).
2. D-4'-Phosphopantothenate => (R)-4'-Phosphopantothenoyl-L-cysteine. ATP + D-4'-Phosphopantothenate + L-Cysteine <=> AMP + Diphosphate + (R)-4'-Phosphopantothenoyl-L-cysteine (R04230, EC 6.3.2.51). Catalysed by phosphopantothenate---cysteine ligase (ATP): ppcs (125893141).
3. (R)-4'-Phosphopantothenoyl-L-cysteine => Pantetheine 4'-phosphate. (R)-4'-Phosphopantothenoyl-L-cysteine <=> Pantetheine 4'-phosphate + CO2 (R03269, EC 4.1.1.36). Catalysed by phosphopantothenoylcysteine decarboxylase: ppcdc (125887377).
4. Pantetheine 4'-phosphate <=> Dephospho-CoA. ATP + Pantetheine 4'-phosphate <=> Diphosphate + Dephospho-CoA (R03035, EC 2.7.7.3). Catalysed by phosphopantetheine adenylyltransferase / dephospho-CoA kinase: coasy (125880830).
5. Dephospho-CoA => CoA. ATP + Dephospho-CoA <=> ADP + CoA (R00130, EC 2.7.1.24). Catalysed by dephospho-CoA kinase: dcakd (125881038); phosphopantetheine adenylyltransferase / dephospho-CoA kinase: coasy.

[Pyrimidine degradation, uracil => beta-alanine, thymine => 3-aminoisobutanoate (module M00046, complete in this genome)]
1. Uracil <=> 5,6-Dihydrouracil. 5,6-Dihydrouracil + NADP+ <=> Uracil + NADPH + H+ (R00978, EC 1.3.1.2). Catalysed by dihydropyrimidine dehydrogenase (NADP+): dpydb (125902709).
2. 5,6-Dihydrouracil => 3-Ureidopropionate. 5,6-Dihydrouracil + H2O <=> 3-Ureidopropionate (R02269, EC 3.5.2.2). Catalysed by dihydropyrimidinase: dpys (125893683).
3. 3-Ureidopropionate => beta-Alanine. 3-Ureidopropionate + H2O <=> beta-Alanine + CO2 + Ammonia (R00905, EC 3.5.1.6). Catalysed by beta-ureidopropionase: upb1 (125889718).
4. New starting compound: Thymine => (R)-5,6-Dihydrothymine. (R)-5,6-Dihydrothymine + NADP+ <=> Thymine + NADPH + H+ (R01415, EC 1.3.1.2). Catalysed by dihydropyrimidine dehydrogenase (NADP+): dpydb.
5. (R)-5,6-Dihydrothymine => (R)-3-Ureidoisobutyrate. (R)-5,6-Dihydrothymine + H2O <=> (R)-3-Ureidoisobutyrate (R03055, EC 3.5.2.2). Catalysed by dihydropyrimidinase: dpys.
6. (R)-3-Ureidoisobutyrate => (R)-3-Amino-2-methylpropanoate. (R)-3-Ureidoisobutyrate + H2O <=> (R)-3-Amino-2-methylpropanoate + CO2 + Ammonia (R04666, EC 3.5.1.6). Catalysed by beta-ureidopropionase: upb1.

[Further reactions]
L-Valine <=> 3-Methyl-2-oxobutanoic acid. L-Valine + 2-Oxoglutarate <=> 3-Methyl-2-oxobutanoic acid + L-Glutamate (R01214, EC 2.6.1.42). Catalysed by branched-chain amino acid aminotransferase: bcat2 (125880060), bcat1 (125883145).
L-Aspartate => beta-Alanine. L-Aspartate <=> beta-Alanine + CO2 (R00489, EC 4.1.1.11). Catalysed by sulfinoalanine decarboxylase / aspartate 1-decarboxylase: csad (125891504).
3-Aminopropanal => beta-Alanine. 3-Aminopropanal + NAD+ + H2O <=> beta-Alanine + NADH + H+ (R00904, EC 1.2.1.3). Catalysed by aldehyde dehydrogenase (NAD+): aldh16a1 (125879281), 125889087, 125889089, 125892859, aldh3a2b (125898425).
Pantetheine 4'-phosphate <=> Dephospho-CoA. Dephospho-CoA + H2O <=> Pantetheine 4'-phosphate + AMP (R03036, EC 3.6.1.9). Catalysed by ectonucleotide pyrophosphatase/phosphodiesterase family member 1/3: enpp1 (125896935), 125904193.
CoA + Apo-[acyl-carrier protein] => Acyl-carrier protein + Adenosine 3',5'-bisphosphate. CoA + Apo-[acyl-carrier protein] <=> Adenosine 3',5'-bisphosphate + Acyl-carrier protein (R01625, EC 2.7.8.-). Catalysed by 4'-phosphopantetheinyl transferase: aasdhppt (125889290).
Pantetheine => Pantetheine 4'-phosphate. ATP + Pantetheine <=> ADP + Pantetheine 4'-phosphate (R02971, EC 2.7.1.33). Catalysed by type II pantothenate kinase: pank2, pank1a.
N-((R)-Pantothenoyl)-L-cysteine => (R)-4'-Phosphopantothenoyl-L-cysteine. ATP + N-((R)-Pantothenoyl)-L-cysteine <=> ADP + (R)-4'-Phosphopantothenoyl-L-cysteine (R04391, EC 2.7.1.33). Catalysed by type II pantothenate kinase: pank2, pank1a.

[Modules complete in this genome]
Pyrimidine degradation, uracil => beta-alanine, thymine => 3-aminoisobutanoate (M00046)
Coenzyme A biosynthesis, pantothenate => CoA (M00120)
